Glycosphingolipid biosynthesis - ganglio series in Drosophila simulans
Subsystem of Path2Models BMID000000140272, a genome-scale metabolic model of Drosophila simulans. It holds 4 reactions and 4 genes.
The model assigns no subsystems; reactions are grouped by the KEGG pathway of their KEGG reaction, so a group may be only a fragment of its pathway. Arrows are two-way because the pipeline did not curate directions.

- beta-D-galactosyl-(1->3)-beta-D-N-acetyl-galactosaminyl-(1->4)-[alpha-N-acetylneuraminyl-(2->3)]-beta-D-galactosyl-(1->4)-beta-D-glucosyl-(1<->1')-ceramide + H2O <=> D-galactopyranose + beta-D-GalNAc-(1->4)-[alpha-Neu5Ac-(2->3)]-beta-D-Gal-(1->4)-beta-D-Glc-(1<->1')-Cer in the intracellular. D-Galactosyl-N-acetyl-D-galactosaminyl-(N-acetylneuraminyl)-D- galactosyl-D-glucosylceramide galactohydrolase (EC 3.2.1.23), encoded by Dsim_GD18795.
- H2O + beta-D-GalNAc-(1->4)-[alpha-Neu5Ac-(2->3)]-beta-D-Gal-(1->4)-beta-D-Glc-(1<->1')-Cer <=> N-acetyl-D-galactosamine + alpha-N-acetylneuraminyl-(2->3)-alpha-D-galactosyl-(1->4)-beta-D-glucosyl-(1<->1)-ceramide in the intracellular. N-Acetyl-D-galactosaminyl-(N-acetylneuraminyl)-D-galactosyl-D- glucosylceramide N-acetylhexosaminohydrolase (EC 3.2.1.52), encoded by Dsim_GD13835 or Dsim_GD16914 or Dsim_GD25835.
- H(+) + UDP + beta-D-GalNAc-(1->4)-[alpha-Neu5Ac-(2->3)]-beta-D-Gal-(1->4)-beta-D-Glc-(1<->1')-Cer <=> UDP-N-acetyl-alpha-D-galactosamine + alpha-N-acetylneuraminyl-(2->3)-alpha-D-galactosyl-(1->4)-beta-D-glucosyl-(1<->1)-ceramide in the intracellular. (N-Acetylneuraminyl)-galactosylglucosylceramide N-acetylgalactosaminyltransferase (EC 2.4.1.165, 2.4.1.92), encoded by Dsim_GD13835 or Dsim_GD16914 or Dsim_GD25835.
- H(+) + beta-D-galactosyl-(1->3)-beta-D-N-acetyl-galactosaminyl-(1->4)-[alpha-N-acetylneuraminyl-(2->3)]-beta-D-galactosyl-(1->4)-beta-D-glucosyl-(1<->1')-ceramide + UDP <=> UDP-alpha-D-galactose + beta-D-GalNAc-(1->4)-[alpha-Neu5Ac-(2->3)]-beta-D-Gal-(1->4)-beta-D-Glc-(1<->1')-Cer in the intracellular. UDPgalactose:N-acetyl-D-galactosaminyl-(N-acetylneuraminyl)-D-galactosyl-D-glucosyl-N-acylsphingosine beta-1,3-D-galactosyltransferase (EC 2.4.1.62), encoded by Dsim_GD18795.

Genes: Dsim_GD18795, Dsim_GD13835, Dsim_GD16914, Dsim_GD25835